A KEGG organism pathway
Organism: Candidatus Uabimicrobium helgolandensis (Prokaryotes > Bacteria > Planctomycetota > Uabimicrobium)
Genes are placed on KEGG's reference pathway by orthology. The organism may not use every step.

[Reaction sequence 1]
1) Acetyl-[acyl-carrier protein] + Malonyl-[acyl-carrier protein] => Acetoacetyl-[acp]. Acetyl-[acyl-carrier protein] + Malonyl-[acyl-carrier protein] <=> Acetoacetyl-[acp] + CO2 + Acyl-carrier protein (R04355, EC 2.3.1.179, 2.3.1.41, 2.3.1.-). Catalysed by 3-oxoacyl-[acyl-carrier-protein] synthase I: UABHE_005960, UABHE_006827; 3-oxoacyl-[acyl-carrier-protein] synthase II: fabF (UABHE_002614), UABHE_004756; fatty acid synthase, bacteria type: UABHE_005147.
2) Acetoacetyl-[acp] <=> (3R)-3-Hydroxybutanoyl-[acyl-carrier protein]. (3R)-3-Hydroxybutanoyl-[acyl-carrier protein] + NADP+ <=> Acetoacetyl-[acp] + NADPH + H+ (R04533, EC 1.1.1.100, 2.3.1.-). Catalysed by 3-oxoacyl-[acyl-carrier protein] reductase: UABHE_003197, UABHE_004082, fabG (UABHE_004758), UABHE_005520; fatty acid synthase, bacteria type: UABHE_005147.
3) (3R)-3-Hydroxybutanoyl-[acyl-carrier protein] <=> But-2-enoyl-[acyl-carrier protein]. (3R)-3-Hydroxybutanoyl-[acyl-carrier protein] <=> But-2-enoyl-[acyl-carrier protein] + H2O (R04428, EC 4.2.1.59, 2.3.1.-). Catalysed by 3-hydroxyacyl-[acyl-carrier-protein] dehydratase: UABHE_005965; fatty acid synthase, bacteria type: UABHE_005147.
4) But-2-enoyl-[acyl-carrier protein] <=> Butyryl-[acp]. Butyryl-[acp] + NAD+ <=> But-2-enoyl-[acyl-carrier protein] + NADH + H+ (R04429, EC 2.3.1.-). Catalysed by fatty acid synthase, bacteria type: UABHE_005147.
5) Butyryl-[acp] + Malonyl-[acyl-carrier protein] => 3-Oxohexanoyl-[acp]. Butyryl-[acp] + Malonyl-[acyl-carrier protein] <=> 3-Oxohexanoyl-[acp] + CO2 + Acyl-carrier protein (R04952, EC 2.3.1.179, 2.3.1.41, 2.3.1.-). Catalysed by 3-oxoacyl-[acyl-carrier-protein] synthase I: UABHE_005960, UABHE_006827; 3-oxoacyl-[acyl-carrier-protein] synthase II: fabF, UABHE_004756; fatty acid synthase, bacteria type: UABHE_005147.
6) 3-Oxohexanoyl-[acp] <=> (3R)-3-Hydroxyhexanoyl-[acyl-carrier protein]. (3R)-3-Hydroxyhexanoyl-[acyl-carrier protein] + NADP+ <=> 3-Oxohexanoyl-[acp] + NADPH + H+ (R04953, EC 1.1.1.100, 2.3.1.-). Catalysed by 3-oxoacyl-[acyl-carrier protein] reductase: UABHE_003197, UABHE_004082, fabG, UABHE_005520; fatty acid synthase, bacteria type: UABHE_005147.
7) (3R)-3-Hydroxyhexanoyl-[acyl-carrier protein] <=> trans-Hex-2-enoyl-[acp]. (3R)-3-Hydroxyhexanoyl-[acyl-carrier protein] <=> trans-Hex-2-enoyl-[acp] + H2O (R04954, EC 4.2.1.59, 2.3.1.-). Catalysed by 3-hydroxyacyl-[acyl-carrier-protein] dehydratase: UABHE_005965; fatty acid synthase, bacteria type: UABHE_005147.
8) trans-Hex-2-enoyl-[acp] <=> Hexanoyl-[acp]. Hexanoyl-[acp] + NAD+ <=> trans-Hex-2-enoyl-[acp] + NADH + H+ (R04955, EC 2.3.1.-). Catalysed by fatty acid synthase, bacteria type: UABHE_005147.
9) Hexanoyl-[acp] + Malonyl-[acyl-carrier protein] => 3-Oxooctanoyl-[acp]. Hexanoyl-[acp] + Malonyl-[acyl-carrier protein] <=> 3-Oxooctanoyl-[acp] + CO2 + Acyl-carrier protein (R04957, EC 2.3.1.179, 2.3.1.41, 2.3.1.-). Catalysed by 3-oxoacyl-[acyl-carrier-protein] synthase I: UABHE_005960, UABHE_006827; 3-oxoacyl-[acyl-carrier-protein] synthase II: fabF, UABHE_004756; fatty acid synthase, bacteria type: UABHE_005147.
10) 3-Oxooctanoyl-[acp] <=> (3R)-3-Hydroxyoctanoyl-[acyl-carrier protein]. (3R)-3-Hydroxyoctanoyl-[acyl-carrier protein] + NADP+ <=> 3-Oxooctanoyl-[acp] + NADPH + H+ (R04536, EC 1.1.1.100, 2.3.1.-). Catalysed by 3-oxoacyl-[acyl-carrier protein] reductase: UABHE_003197, UABHE_004082, fabG, UABHE_005520; fatty acid synthase, bacteria type: UABHE_005147.
11) (3R)-3-Hydroxyoctanoyl-[acyl-carrier protein] <=> trans-Oct-2-enoyl-[acp]. (3R)-3-Hydroxyoctanoyl-[acyl-carrier protein] <=> trans-Oct-2-enoyl-[acp] + H2O (R04537, EC 4.2.1.59, 2.3.1.-). Catalysed by 3-hydroxyacyl-[acyl-carrier-protein] dehydratase: UABHE_005965; fatty acid synthase, bacteria type: UABHE_005147.
12) trans-Oct-2-enoyl-[acp] <=> Octanoyl-[acp]. Octanoyl-[acp] + NAD+ <=> trans-Oct-2-enoyl-[acp] + NADH + H+ (R04958, EC 2.3.1.-). Catalysed by fatty acid synthase, bacteria type: UABHE_005147.
13) Octanoyl-[acp] + Malonyl-[acyl-carrier protein] => 3-Oxodecanoyl-[acp]. Octanoyl-[acp] + Malonyl-[acyl-carrier protein] <=> 3-Oxodecanoyl-[acp] + CO2 + Acyl-carrier protein (R04960, EC 2.3.1.179, 2.3.1.41, 2.3.1.-). Catalysed by 3-oxoacyl-[acyl-carrier-protein] synthase I: UABHE_005960, UABHE_006827; 3-oxoacyl-[acyl-carrier-protein] synthase II: fabF, UABHE_004756; fatty acid synthase, bacteria type: UABHE_005147.
14) 3-Oxodecanoyl-[acp] <=> (3R)-3-Hydroxydecanoyl-[acyl-carrier protein]. (3R)-3-Hydroxydecanoyl-[acyl-carrier protein] + NADP+ <=> 3-Oxodecanoyl-[acp] + NADPH (R04534, EC 1.1.1.100, 2.3.1.-). Catalysed by 3-oxoacyl-[acyl-carrier protein] reductase: UABHE_003197, UABHE_004082, fabG, UABHE_005520; fatty acid synthase, bacteria type: UABHE_005147.
15) (3R)-3-Hydroxydecanoyl-[acyl-carrier protein] <=> trans-Dec-2-enoyl-[acp]. (3R)-3-Hydroxydecanoyl-[acyl-carrier protein] <=> trans-Dec-2-enoyl-[acp] + H2O (R04535, EC 4.2.1.59, 2.3.1.-). Catalysed by 3-hydroxyacyl-[acyl-carrier-protein] dehydratase: UABHE_005965; fatty acid synthase, bacteria type: UABHE_005147.
16) trans-Dec-2-enoyl-[acp] <=> Decanoyl-[acp]. Decanoyl-[acp] + NAD+ <=> trans-Dec-2-enoyl-[acp] + NADH + H+ (R04961, EC 2.3.1.-). Catalysed by fatty acid synthase, bacteria type: UABHE_005147.
17) Decanoyl-[acp] + Malonyl-[acyl-carrier protein] => 3-Oxododecanoyl-[acp]. Decanoyl-[acp] + Malonyl-[acyl-carrier protein] <=> 3-Oxododecanoyl-[acp] + CO2 + Acyl-carrier protein (R04963, EC 2.3.1.179, 2.3.1.41, 2.3.1.-). Catalysed by 3-oxoacyl-[acyl-carrier-protein] synthase I: UABHE_005960, UABHE_006827; 3-oxoacyl-[acyl-carrier-protein] synthase II: fabF, UABHE_004756; fatty acid synthase, bacteria type: UABHE_005147.
18) 3-Oxododecanoyl-[acp] <=> (3R)-3-Hydroxydodecanoyl-[acyl-carrier protein]. (3R)-3-Hydroxydodecanoyl-[acyl-carrier protein] + NADP+ <=> 3-Oxododecanoyl-[acp] + NADPH + H+ (R04964, EC 1.1.1.100, 2.3.1.-). Catalysed by 3-oxoacyl-[acyl-carrier protein] reductase: UABHE_003197, UABHE_004082, fabG, UABHE_005520; fatty acid synthase, bacteria type: UABHE_005147.
19) (3R)-3-Hydroxydodecanoyl-[acyl-carrier protein] <=> trans-Dodec-2-enoyl-[acp]. (3R)-3-Hydroxydodecanoyl-[acyl-carrier protein] <=> trans-Dodec-2-enoyl-[acp] + H2O (R04965, EC 4.2.1.59, 2.3.1.-). Catalysed by 3-hydroxyacyl-[acyl-carrier-protein] dehydratase: UABHE_005965; fatty acid synthase, bacteria type: UABHE_005147.
20) trans-Dodec-2-enoyl-[acp] <=> Dodecanoyl-[acyl-carrier protein]. Dodecanoyl-[acyl-carrier protein] + NAD+ <=> trans-Dodec-2-enoyl-[acp] + NADH + H+ (R04724, EC 2.3.1.-). Catalysed by fatty acid synthase, bacteria type: UABHE_005147.
21) Dodecanoyl-[acyl-carrier protein] + Malonyl-[acyl-carrier protein] => 3-Oxotetradecanoyl-[acp]. Dodecanoyl-[acyl-carrier protein] + Malonyl-[acyl-carrier protein] <=> 3-Oxotetradecanoyl-[acp] + CO2 + Acyl-carrier protein (R04726, EC 2.3.1.179, 2.3.1.41, 2.3.1.-). Catalysed by 3-oxoacyl-[acyl-carrier-protein] synthase I: UABHE_005960, UABHE_006827; 3-oxoacyl-[acyl-carrier-protein] synthase II: fabF, UABHE_004756; fatty acid synthase, bacteria type: UABHE_005147.
22) 3-Oxotetradecanoyl-[acp] <=> (3R)-3-Hydroxytetradecanoyl-[acyl-carrier protein]. (3R)-3-Hydroxytetradecanoyl-[acyl-carrier protein] + NADP+ <=> 3-Oxotetradecanoyl-[acp] + NADPH + H+ (R04566, EC 1.1.1.100, 2.3.1.-). Catalysed by 3-oxoacyl-[acyl-carrier protein] reductase: UABHE_003197, UABHE_004082, fabG, UABHE_005520; fatty acid synthase, bacteria type: UABHE_005147.
23) (3R)-3-Hydroxytetradecanoyl-[acyl-carrier protein] <=> trans-Tetradec-2-enoyl-[acp]. (3R)-3-Hydroxytetradecanoyl-[acyl-carrier protein] <=> trans-Tetradec-2-enoyl-[acp] + H2O (R04568, EC 4.2.1.59, 2.3.1.-). Catalysed by 3-hydroxyacyl-[acyl-carrier-protein] dehydratase: UABHE_005965; fatty acid synthase, bacteria type: UABHE_005147.
24) trans-Tetradec-2-enoyl-[acp] <=> Tetradecanoyl-[acp]. Tetradecanoyl-[acp] + NAD+ <=> trans-Tetradec-2-enoyl-[acp] + NADH + H+ (R04966, EC 2.3.1.-). Catalysed by fatty acid synthase, bacteria type: UABHE_005147.
25) Tetradecanoyl-[acp] + Malonyl-[acyl-carrier protein] => 3-Oxohexadecanoyl-[acp]. Tetradecanoyl-[acp] + Malonyl-[acyl-carrier protein] <=> 3-Oxohexadecanoyl-[acp] + CO2 + Acyl-carrier protein (R04968, EC 2.3.1.179, 2.3.1.41, 2.3.1.-). Catalysed by 3-oxoacyl-[acyl-carrier-protein] synthase I: UABHE_005960, UABHE_006827; 3-oxoacyl-[acyl-carrier-protein] synthase II: fabF, UABHE_004756; fatty acid synthase, bacteria type: UABHE_005147.
26) 3-Oxohexadecanoyl-[acp] <=> (3R)-3-Hydroxypalmitoyl-[acyl-carrier protein]. (3R)-3-Hydroxypalmitoyl-[acyl-carrier protein] + NADP+ <=> 3-Oxohexadecanoyl-[acp] + NADPH + H+ (R04543, EC 1.1.1.100, 2.3.1.-). Catalysed by 3-oxoacyl-[acyl-carrier protein] reductase: UABHE_003197, UABHE_004082, fabG, UABHE_005520; fatty acid synthase, bacteria type: UABHE_005147.
27) (3R)-3-Hydroxypalmitoyl-[acyl-carrier protein] <=> trans-Hexadec-2-enoyl-[acp]. (3R)-3-Hydroxypalmitoyl-[acyl-carrier protein] <=> trans-Hexadec-2-enoyl-[acp] + H2O (R04544, EC 4.2.1.59, 2.3.1.-). Catalysed by 3-hydroxyacyl-[acyl-carrier-protein] dehydratase: UABHE_005965; fatty acid synthase, bacteria type: UABHE_005147.
28) trans-Hexadec-2-enoyl-[acp] <=> Hexadecanoyl-[acp]. Hexadecanoyl-[acp] + NAD+ <=> trans-Hexadec-2-enoyl-[acp] + NADH + H+ (R04969, EC 2.3.1.-). Catalysed by fatty acid synthase, bacteria type: UABHE_005147.

[Reaction sequence 2]
1) Acetyl-CoA <=> Malonyl-CoA. ATP + Acetyl-CoA + HCO3- <=> ADP + Orthophosphate + Malonyl-CoA (R00742, EC 6.4.1.2). Catalysed by acetyl-CoA carboxylase, biotin carboxylase subunit: accC (UABHE_004850).
2) Malonyl-CoA => Malonyl-[acyl-carrier protein]. Malonyl-CoA + Acyl-carrier protein <=> CoA + Malonyl-[acyl-carrier protein] (R01626, EC 2.3.1.-). Catalysed by fatty acid synthase, bacteria type: UABHE_005147.
3) From the substrate of step 1: Acetyl-CoA => Acetyl-[acyl-carrier protein]. Acetyl-CoA + Acyl-carrier protein <=> CoA + Acetyl-[acyl-carrier protein] (R01624, EC 2.3.1.-). Catalysed by fatty acid synthase, bacteria type: UABHE_005147.
4) Acetyl-[acyl-carrier protein] + Malonyl-[acyl-carrier protein] => Acetoacetyl-[acp]. Reaction R04355 (UABHE_005960, UABHE_006827, fabF, UABHE_004756, UABHE_005147), as in step 1 of reaction sequence 1.
Alternative to steps 3-4: Acetyl-CoA + Malonyl-[acyl-carrier protein] => Acetoacetyl-[acp]. Acetyl-CoA + Malonyl-[acyl-carrier protein] <=> Acetoacetyl-[acp] + CoA + CO2 (R10707, EC 2.3.1.180). Catalysed by 3-oxoacyl-[acyl-carrier-protein] synthase III: UABHE_003267.

[Further reactions]
Hexadecanoic acid => Palmitoyl-CoA. ATP + Hexadecanoic acid + CoA <=> AMP + Palmitoyl-CoA + Diphosphate (R01280, EC 6.2.1.3). Catalysed by long-chain-fatty-acid---CoA ligase: UABHE_002024, UABHE_002330, UABHE_002996, UABHE_005521.
Acyl-[acyl-carrier protein] + Malonyl-[acyl-carrier protein] => 3-Oxoacyl-[acyl-carrier protein]. Acyl-[acyl-carrier protein] + Malonyl-[acyl-carrier protein] <=> 3-Oxoacyl-[acyl-carrier protein] + CO2 + Acyl-carrier protein (R02768, EC 2.3.1.179, 2.3.1.41). Catalysed by 3-oxoacyl-[acyl-carrier-protein] synthase I: UABHE_005960, UABHE_006827; 3-oxoacyl-[acyl-carrier-protein] synthase II: fabF, UABHE_004756.
3-Oxoacyl-[acyl-carrier protein] <=> (3R)-3-Hydroxyacyl-[acyl-carrier protein]. (3R)-3-Hydroxyacyl-[acyl-carrier protein] + NADP+ <=> 3-Oxoacyl-[acyl-carrier protein] + NADPH + H+ (R02767, EC 1.1.1.100). Catalysed by 3-oxoacyl-[acyl-carrier protein] reductase: UABHE_003197, UABHE_004082, fabG, UABHE_005520.
(3R)-3-Hydroxyacyl-[acyl-carrier protein] <=> trans-2,3-Dehydroacyl-[acyl-carrier protein]. (3R)-3-Hydroxyacyl-[acyl-carrier protein] <=> trans-2,3-Dehydroacyl-[acyl-carrier protein] + H2O (R10208, EC 4.2.1.59). Catalysed by 3-hydroxyacyl-[acyl-carrier-protein] dehydratase: UABHE_005965.
Hexadecanoyl-[acp] + Malonyl-[acyl-carrier protein] => 3-Oxostearoyl-[acp]. Hexadecanoyl-[acp] + Malonyl-[acyl-carrier protein] <=> 3-Oxostearoyl-[acp] + Acyl-carrier protein + CO2 (R07762, EC 2.3.1.179, 2.3.1.41, 2.3.1.-). Catalysed by 3-oxoacyl-[acyl-carrier-protein] synthase I: UABHE_005960, UABHE_006827; 3-oxoacyl-[acyl-carrier-protein] synthase II: fabF, UABHE_004756; fatty acid synthase, bacteria type: UABHE_005147.
3-Oxostearoyl-[acp] <=> (3R)-3-Hydroxyoctadecanoyl-[acyl-carrier protein]. 3-Oxostearoyl-[acp] + NADPH + H+ <=> (3R)-3-Hydroxyoctadecanoyl-[acyl-carrier protein] + NADP+ (R07763, EC 1.1.1.100, 2.3.1.-). Catalysed by 3-oxoacyl-[acyl-carrier protein] reductase: UABHE_003197, UABHE_004082, fabG, UABHE_005520; fatty acid synthase, bacteria type: UABHE_005147.
(3R)-3-Hydroxyoctadecanoyl-[acyl-carrier protein] <=> (2E)-Octadecenoyl-[acp]. (3R)-3-Hydroxyoctadecanoyl-[acyl-carrier protein] <=> (2E)-Octadecenoyl-[acp] + H2O (R07764, EC 2.3.1.-). Catalysed by 3-hydroxyacyl-[acyl-carrier-protein] dehydratase: UABHE_005965; fatty acid synthase, bacteria type: UABHE_005147.
(2E)-Octadecenoyl-[acp] <=> Octadecanoyl-[acyl-carrier protein]. (2E)-Octadecenoyl-[acp] + NADH + H+ <=> Octadecanoyl-[acyl-carrier protein] + NAD+ (R07765, EC 2.3.1.-). Catalysed by fatty acid synthase, bacteria type: UABHE_005147.
Hexadecanoyl-[acp] => Palmitoyl-CoA. Hexadecanoyl-[acp] + CoA <=> Palmitoyl-CoA + Acyl-carrier protein (R10700, EC 2.3.1.-). Catalysed by fatty acid synthase, bacteria type: UABHE_005147.
Long-chain fatty acid => Long-chain acyl-CoA. ATP + Long-chain fatty acid + CoA <=> AMP + Diphosphate + Long-chain acyl-CoA (R00390, EC 6.2.1.3). Catalysed by long-chain-fatty-acid---CoA ligase: UABHE_002024, UABHE_002330, UABHE_002996, UABHE_005521.
Malonyl-CoA + Acetyl-CoA => Long-chain acyl-CoA. Acetyl-CoA + n Malonyl-CoA + n NADPH + n NADH + 2n H+ <=> Long-chain acyl-CoA + n CoA + n CO2 + n NADP+ + n NAD+ + n H2O (R12328, EC 2.3.1.-). Catalysed by fatty acid synthase, bacteria type: UABHE_005147.

[Other genes on the map]
UABHE_000370: acyl carrier protein [K02078]
UABHE_002615: phosphopantetheine-binding protein [K02078]
UABHE_005959: acyl carrier protein [K02078]

This pathway is Fatty acid biosynthesis - Candidatus Uabimicrobium helgolandensis.
KEGG pathway uhl00061
Class: Metabolism > Lipid metabolism

[Modules complete in this genome]
beta-Oxidation, acyl-CoA synthesis (M00086)
Fatty acid biosynthesis, elongation (M00083)
